A KEGG organism pathway
Organism: Carya illinoinensis (pecan) (Eukaryotes > Plants > Eudicots > Walnut family)
Derived from the reference map by orthology, which does not show that the pathway is active here.

## Reaction sequence 1
1) Choline => Betaine aldehyde. Choline + Oxygen + 2 Reduced ferredoxin + 2 H+ <=> Betaine aldehyde + 2 H2O + 2 Oxidized ferredoxin (R07409, EC 1.14.15.7). Catalysed by choline monooxygenase: 122314828.
2) Betaine aldehyde => Betaine. Betaine aldehyde + NAD+ + H2O <=> Betaine + NADH + 2 H+ (R02565, EC 1.2.1.8). Catalysed by betaine-aldehyde dehydrogenase: 122281479; aldehyde dehydrogenase family 7 member A1: 122304268. Alternatively: Betaine aldehyde + NADP+ + H2O <=> Betaine + NADPH + 2 H+ (R02566, EC 1.2.1.8). Catalysed by betaine-aldehyde dehydrogenase: 122281479; aldehyde dehydrogenase family 7 member A1: 122304268.

## Reaction sequence 2 (genes listed for only part of it)
1) L-Methionine => S-Adenosyl-L-methionine. Orthophosphate + Diphosphate + S-Adenosyl-L-methionine <=> ATP + L-Methionine + H2O (R00177, EC 2.5.1.6). Catalysed by S-adenosylmethionine synthetase: 122276361, 122316042, 122316595, 122317048, 122318799.
2) S-Adenosyl-L-methionine => S-Adenosyl-L-homocysteine. S-Adenosyl-L-methionine + DNA cytosine <=> S-Adenosyl-L-homocysteine + 5-Methylcytosine in DNA (R04858, EC 2.1.1.37). Catalysed by DNA (cytosine-5)-methyltransferase 1: 122282964, 122289136, 122291962; DNA (cytosine-5)-methyltransferase 3: 122318371.
3) S-Adenosyl-L-homocysteine => L-Homocysteine. S-Adenosyl-L-homocysteine + H2O <=> Adenosine + L-Homocysteine (R00192, EC 3.13.2.1). Catalysed by adenosylhomocysteinase: 122300255, 122315734.
4) L-Serine + L-Homocysteine => L-Cystathionine. Reaction R01290. No gene is listed for this step.

## Reaction sequence 3 (genes listed for only part of it)
1) Tetrahydrofolate <=> 5,10-Methylenetetrahydrofolate. 5,10-Methylenetetrahydrofolate + Glycine + H2O <=> Tetrahydrofolate + L-Serine (R00945, EC 2.1.2.1). Catalysed by glycine hydroxymethyltransferase: 122309608, 122310552, 122313457, 122300173, 122300256, 122300258, 122315742, 122316844, 122317345.
2) 5,10-Methylenetetrahydrofolate <=> 5,10-Methenyltetrahydrofolate. Reaction R01220. No gene is listed for this step.
3) 5,10-Methenyltetrahydrofolate <=> 10-Formyltetrahydrofolate. Reaction R01655. No gene is listed for this step.
4) 10-Formyltetrahydrofolate <=> Tetrahydrofolate. Tetrahydrofolate + Formate + ATP <=> ADP + Orthophosphate + 10-Formyltetrahydrofolate (R00943, EC 6.3.4.3). Catalysed by formate--tetrahydrofolate ligase: 122291887.

## Further reactions
Tetrahydrofolate <=> 5,10-Methylenetetrahydrofolate. [Protein]-S8-aminomethyldihydrolipoyllysine + Tetrahydrofolate <=> Dihydrolipoylprotein + 5,10-Methylenetetrahydrofolate + Ammonia (R04125, EC 2.1.2.10). Catalysed by glycine cleavage system T protein (aminomethyltransferase): 122276012, 122279688.
5,10-Methylenetetrahydrofolate <=> Dihydrofolate. dUMP + 5,10-Methylenetetrahydrofolate <=> Dihydrofolate + dTMP (R02101, EC 2.1.1.45). Catalysed by dihydrofolate reductase / thymidylate synthase: 122310717, 122313275, 122317474.
Dihydrofolate <=> Tetrahydrofolate. Tetrahydrofolate + NAD+ <=> Dihydrofolate + NADH + H+ (R00936, EC 1.5.1.3). Catalysed by dihydrofolate reductase / thymidylate synthase: 122310717, 122313275, 122317474.
Dihydrofolate <=> Tetrahydrofolate. Tetrahydrofolate + NADP+ <=> Dihydrofolate + NADPH + H+ (R00939, EC 1.5.1.3). Catalysed by dihydrofolate reductase / thymidylate synthase: 122310717, 122313275, 122317474.
5,10-Methylenetetrahydrofolate => 5-Methyltetrahydrofolate. 5-Methyltetrahydrofolate + NAD+ <=> 5,10-Methylenetetrahydrofolate + NADH + H+ (R07168, EC 1.5.1.54). Catalysed by methylenetetrahydrofolate reductase (NADH): 122278995, 122300817.
5,10-Methenyltetrahydrofolate => Folinic acid. Folinic acid <=> 5,10-Methenyltetrahydrofolate + H2O (R02300, EC 2.1.2.10). Catalysed by glycine cleavage system T protein (aminomethyltransferase): 122276012, 122279688.
Folinic acid => 5,10-Methenyltetrahydrofolate. ATP + Folinic acid + H+ <=> ADP + Orthophosphate + 5,10-Methenyltetrahydrofolate (R02301, EC 6.3.3.2). Catalysed by 5-formyltetrahydrofolate cyclo-ligase: 122311126, 122299656, 122290424.
5,10-Methenyltetrahydrofolate => Tetrahydrofolate. 5'-Phosphoribosylglycinamide + 5,10-Methenyltetrahydrofolate + H2O <=> 5'-Phosphoribosyl-N-formylglycinamide + Tetrahydrofolate (R04326, EC 2.1.2.2). Catalysed by phosphoribosylglycinamide formyltransferase: 122277484.
10-Formyltetrahydrofolate => Tetrahydrofolate. 10-Formyltetrahydrofolate + H2O <=> Formate + Tetrahydrofolate (R00944, EC 3.5.1.10). Catalysed by formyltetrahydrofolate deformylase: 122282776, 122290403.
10-Formyltetrahydrofolate <=> Tetrahydrofolate. 10-Formyltetrahydrofolate + 5'-Phosphoribosylglycinamide <=> Tetrahydrofolate + 5'-Phosphoribosyl-N-formylglycinamide (R04325, EC 2.1.2.2). Catalysed by phosphoribosylglycinamide formyltransferase: 122277484.
10-Formyltetrahydrofolate <=> Tetrahydrofolate. 10-Formyltetrahydrofolate + 1-(5'-Phosphoribosyl)-5-amino-4-imidazolecarboxamide <=> Tetrahydrofolate + 1-(5'-Phosphoribosyl)-5-formamido-4-imidazolecarboxamide (R04560, EC 2.1.2.3). Catalysed by phosphoribosylaminoimidazolecarboxamide formyltransferase / IMP cyclohydrolase: 122279174.
L-Homocysteine => L-Methionine. S-Methyl-L-methionine + L-Homocysteine <=> 2 L-Methionine (R11063, EC 2.1.1.10). Catalysed by homocysteine S-methyltransferase: 122295665, 122278353, 122300779.
Folate => Tetrahydrofolate. Tetrahydrofolate + 2 NAD+ <=> Folate + 2 NADH + 2 H+ (R00937, EC 1.5.1.3). Catalysed by dihydrofolate reductase / thymidylate synthase: 122310717, 122313275, 122317474.
Folate => Tetrahydrofolate. Tetrahydrofolate + 2 NADP+ <=> Folate + 2 NADPH + 2 H+ (R00940, EC 1.5.1.3). Catalysed by dihydrofolate reductase / thymidylate synthase: 122310717, 122313275, 122317474.
Folate <=> Dihydrofolate. Dihydrofolate + NAD+ <=> Folate + NADH + H+ (R02235, EC 1.5.1.3). Catalysed by dihydrofolate reductase / thymidylate synthase: 122310717, 122313275, 122317474.
Folate <=> Dihydrofolate. Dihydrofolate + NADP+ <=> Folate + NADPH + H+ (R02236, EC 1.5.1.3). Catalysed by dihydrofolate reductase / thymidylate synthase: 122310717, 122313275, 122317474.

## Other genes on the map
122297560: glycine dehydrogenase (decarboxylating), mitochondrial [K00281; EC 1.4.4.2]
122300334: dihydrolipoyl dehydrogenase 1, mitochondrial-like [K00382; EC 1.8.1.4]
122317458: dihydrolipoyl dehydrogenase 1, mitochondrial [K00382; EC 1.8.1.4]
122318151: dihydrolipoyl dehydrogenase 2, chloroplastic-like [K00382; EC 1.8.1.4]
122276240: glycine cleavage system H protein 2, mitochondrial-like [K02437]
122280110: glycine cleavage system H protein 2, mitochondrial-like [K02437]
122280546: glycine cleavage system H protein 3, mitochondrial-like [K02437]
122289078: glycine cleavage system H protein, mitochondrial-like [K02437]

This pathway is One carbon pool by folate - Carya illinoinensis (pecan).
KEGG pathway cill00670
Class: Metabolism > Metabolism of cofactors and vitamins

## Modules complete in this genome
Tetrahydrofolate biosynthesis, GTP => THF (M00126)
Betaine biosynthesis, choline => betaine (M00555)
Glycine cleavage system (M00621)
